KDO(2)-lipid A biosynthesis in Alcaligenes pakistanensis

Class: Glycolipid biosynthesis. Proteins placed by automatic annotation (unreviewed entries).

Other members. Genes: acpP (GCM10010096_07120, A0A8H9IFQ6)
